# RNA biosynthesis > RNA polymerase II-dependent transcription > transcription co-activation > SAGA complex > HAT histone acetyltransferase module > component SGF29

Organism: Sorghum bicolor
Source: MapMan bin assignment (PLAZA 5.0)

Genes assigned to this bin (1):
- LOC8086164 (SAGA-associated factor 29)

Identifier: 15.3.4.3.1.4
Parent bin: RNA biosynthesis > RNA polymerase II-dependent transcription > transcription co-activation > SAGA complex > HAT histone acetyltransferase module
